Pyrimidine degradation in Isosphaera pallida ATCC 43644

Genome GCF_000186345.1 (Planctomycetota); 4 of 7 orthologous groups present.

- PncA, Ureidoacrylate amidohydrolase (COG1335; EC 3.5.1.110): ISOP_RS12100 (WP_013565116.1, 209 aa), ISOP_RS19970 (WP_013566569.1, 223 aa), ISOP_RS21645 (WP_013563369.1, 527 aa)
- RidA, Enamine deaminase RidA (COG0251; EC 3.5.99.10): ISOP_RS14745 (WP_013565618.1, 157 aa)
- NfnB, Malonic semialdehyde reductase (COG0778; EC 1.1.1.298): ISOP_RS22785 (WP_013566365.1, 355 aa)
- YdfG, 3-hydroxy acid dehydrogenase (COG4221; 1.1.1.298;EC 1.1.1.381): ISOP_RS02830 (WP_013563409.1, 260 aa)
Not found in this genome: SsuD (COG2141), RutF (COG1853), UraA (COG2233)
